DNA replication - Bartonella machadoae
KEGG pathway bmac03030
Organism: Bartonella machadoae (Prokaryotes > Bacteria > Alphaproteobacteria > Bartonella)
Derived from the reference map by orthology, which does not show that the pathway is active here.
Class: Genetic Information Processing > Replication and repair

## Genes
* dnaQ (LNM86_12090): DNA polymerase III subunit epsilon [K02342; EC 2.7.7.7]
* dnaE (LNM86_05130): DNA polymerase III subunit alpha [K02337; EC 2.7.7.7]
* LNM86_01365: DNA polymerase III subunit gamma/tau [K02343; EC 2.7.7.7]
* LNM86_06930: DNA polymerase III subunit delta' [K02341; EC 2.7.7.7]
* holA (LNM86_11615): DNA polymerase III subunit delta [K02340; EC 2.7.7.7]
* LNM86_07330: DNA polymerase III subunit chi [K02339; EC 2.7.7.7]
* dnaN (LNM86_00010): DNA polymerase III subunit beta [K02338; EC 2.7.7.7]
* LNM86_02955: replicative DNA helicase [K02314; EC 5.6.2.3]
* LNM86_04670: replicative DNA helicase [K02314; EC 5.6.2.3]
* LNM86_06230: replicative DNA helicase [K02314; EC 5.6.2.3]
* LNM86_06450: replicative DNA helicase [K02314; EC 5.6.2.3]
* LNM86_09020: replicative DNA helicase [K02314; EC 5.6.2.3]
* dnaG (LNM86_08670): DNA primase [K02316; EC 2.7.7.101]
* ssb (LNM86_00440): single-stranded DNA-binding protein [K03111]
* ssb (LNM86_00830): single-stranded DNA-binding protein [K03111]
* ssb (LNM86_03515): single-stranded DNA-binding protein [K03111]
* ssb (LNM86_05010): single-stranded DNA-binding protein [K03111]
* ssb (LNM86_05535): single-stranded DNA-binding protein [K03111]
* ssb (LNM86_05930): single-stranded DNA-binding protein [K03111]
* ssb (LNM86_06565): single-stranded DNA-binding protein [K03111]
* ssb (LNM86_08220): single-stranded DNA-binding protein [K03111]
* rnhA (LNM86_03220): ribonuclease HI [K03469; EC 3.1.26.4]
* LNM86_04145: ribonuclease HII [K03470; EC 3.1.26.4]
* polA (LNM86_12095): DNA polymerase I [K02335; EC 2.7.7.7]
* ligA (LNM86_08485): NAD-dependent DNA ligase LigA [K01972; EC 6.5.1.2]
